L-serine biosynthesis in Halorubrum halodurans

Class: Amino-acid biosynthesis. Proteins placed by automatic annotation (unreviewed entries).

Sub-pathway: L-serine from 3-phospho-D-glycerate
Step 1 of 3: phosphoglycerate dehydrogenase (EC 1.1.1.95). Genes: DJ70_11295 (A0A256IGL4)
  (2R)-3-phosphoglycerate + NAD(+) = 3-phosphooxypyruvate + NADH + H(+) [RHEA:12641]

Not placed at a step:
Other members. Genes: DJ70_11455 (A0A256IG91)
